EMBL GEMs Rhizobium undicola ORS 992 ATCC 700741: genome-scale metabolic model of Rhizobium undicola ORS 992 ATCC 700741
Built automatically with CarveMe from the RefSeq genome (Machado et al. 2018, PMID 30192979).

The model has 1727 reactions, 1257 metabolites and 873 genes. Metabolites by compartment: cytosol 872, periplasm 214, extracellular space 171.
The model file names no subsystems; reactions are grouped by the subsystem or pathway that their identifiers have in BiGG, VMH, KEGG or MetaCyc, so a group may be only a fragment of its pathway.

Subsystems (reactions, genes):
- Exchange and demand reactions: 171, 0
- Transport, Inner Membrane: 136, 113
- Cofactor and Prosthetic Group Biosynthesis: 133, 112
- Cell Envelope Biosynthesis: 120, 53
- Glycerophospholipid metabolism: 118, 13
- Alternate Carbon Metabolism: 107, 89
- Nucleotide Salvage Pathway: 100, 56
- Transport, Outer Membrane Porin: 83, 4
- Transport: 60, 66
- Membrane Lipid Metabolism: 55, 29
- Inorganic Ion Transport and Metabolism: 36, 32
- Arginine and proline metabolism: 27, 29
- Murein Recycling: 26, 21
- Transport, extracellular: 24, 15
- Transport, Outer Membrane: 22, 5
- Purine and Pyrimidine Biosynthesis: 22, 21
- Glycolysis / Gluconeogenesis: 20, 23
- Tyrosine, Tryptophan, and Phenylalanine Metabolism: 19, 22
- Methionine Metabolism: 17, 12
- Oxidative Phosphorylation: 17, 22
- Lysine metabolism: 16, 9
- PHAs Metabolism: 16, 2
- Valine, leucine, and isoleucine metabolism: 16, 14
- Aromatic Compounds Degradation, B Ketoadipate pathway: 15, 14
- Histidine metabolism: 15, 17
- Lipopolysaccharide Biosynthesis / Recycling: 15, 10
- Threonine and Lysine Metabolism: 13, 15
- Reactions with no subsystem: 11, 9
- Carbohydrates and related molecules: 11, 6
- Pentose phosphate pathway: 11, 13
- Murein Biosynthesis: 11, 6
- Cysteine Metabolism: 10, 24
- Folate Metabolism: 10, 8
- Glycine and Serine Metabolism: 10, 8
- Membrane Metabolism: 10, 2
- Citric Acid Cycle: 9, 11
- Pyruvate metabolism: 8, 10
- Alanine and Aspartate Metabolism: 8, 10
- Phosphate and sulfur: 8, 2
- 4 hydroxyphenylacetate catabolism: 7, 3
- Nucleotides and nucleic acids: 6, 6
- Nitrogen metabolism: 6, 6
- Fatty Acid Metabolism: 6, 0
- Anaplerotic Reactions: 6, 8
- NAD Metabolism: 6, 4
- Amino acids and related molecules: 5, 5
- Vitamins and Cofactor Biosynthesis: 4, 4
- Nucleotides: 4, 3
- Amino Acid Metabolism: 4, 5
- Methylglyoxal Metabolism: 4, 6
- Aromatic Compound degradation: 4, 2
- Fatty acid synthesis: 4, 2
- Central Metabolism: 4, 7
- Glutamate metabolism: 4, 8
- Glyoxylate and dicarboxylate metabolism: 4, 7
- Tyrosine metabolism: 3, 1
- Butanoate metabolism: 3, 2
- Nucleotide Metabolism: 3, 3
- TCA cycle: 3, 4
- Glycerolipid metabolism: 3, 5
- Sulfur metabolism: 3, 3
- Starch and sucrose metabolism: 3, 3
- Other Amino Acid Metabolism: 3, 3
- Polyprenyl Metabolism: 3, 2
- Valine, leucine and isoleucine degradation: 3, 2
- Fructose and mannose metabolism: 3, 2
- Putative Transporters: 3, 1
- Galactose metabolism: 3, 1
- Glyoxylate Metabolism: 3, 2
- Glycine, serine, alanine, and threonine metabolism: 3, 3
- Mannan Metabolism: 3, 1
- Pentose and glucuronate interconversions: 3, 2
- Fatty Acid Degradation: 2, 2
- Lipids: 2, 3
- Alternate Carbon and Nitrogen source, Amines and Polyamines Metabolism: 2, 3
- Aromatic Compounds Degradation, Toluene Pathway: 2, 2
- Glycerolipid Synthesis: 2, 1
- Folate biosynthesis: 2, 2
- Pyrimidine catabolism: 2, 1
- Riboflavin metabolism: 2, 2
- Pyrimidine metabolism: 2, 1
- Sugar Metabolism: 2, 1
- Biomass and maintenance functions: 2, 2
- Gluconeogenesis: 2, 1
- Respiration: 2, 2
- Benzoate degradation: 1, 2
- Urea cycle and metabolism of amino groups: 1, 1
- Coenzymes and prosthetic groups: 1, 1
- Purine metabolism (De novo): 1, 2
- Redox Metabolism: 1, 3
- Phenylalanine, tyrosine and tryptophan biosynthesis: 1, 0
- Glycine, serine and threonine metabolism: 1, 2
- Cellulose Metabolism: 1, 1
- Other function: 1, 1
- Fatty acid activation: 1, 1
- Methane metabolism: 1, 6
- Membrane bioenergetics: 1, 0
- Glycolysis: 1, 0
- Calvin cycle/Pentose phosphate pathway: 1, 1
- Purine metabolism: 1, 1
- Citrate cycle (TCA cycle): 1, 1
- Fatty acid elongation: 1, 2
- Channel-type facilitator: 1, 6
- Terpenoid backbone biosynthesis: 1, 1
- Inositol phosphate metabolism: 1, 1
- 1 2 Propanediol Catabolism: 1, 1
- Inositol Metabolism: 1, 1
- Energy Metabolism: 1, 2
- Nicotinate and nicotinamide metabolism: 1, 1
- Other: 1, 0
- Glutathione metabolism: 1, 0
- Propanoate metabolism: 1, 1
- Vitamin B6 metabolism: 1, 1
- PEP-dependent transporter: 1, 0
- Secondary transporters: 1, 0
- Oxidoreduction of electron transfer metabolites: 1, 1
- SUCC transport: 1, 1
- Cofactor and Prosthetic Group Metabolism: 1, 2
- Tryptophan metabolism: 1, 2
- UREA CYCLE: 1, 3
- Transport, ABC system: 1, 5

Biomass reaction Biomass reaction: 0.000215957 10-Formyltetrahydrofolate + 0.497466 L-Alanine + 0.000215957 S-Adenosyl-L-methionine + 0.286451 L-Arginine + 0.233442 L-Asparagine + 0.233442 L-Aspartate + 52.4155 ATP + 0.00504062 Calcium + 0.00504062 Chloride + 0.000557809 Coenzyme A + 9.68419e-05 Co2+ + 0.129292 CTP + 0.000686609 Cu2+ + 0.0886878 L-Cysteine + 0.0253397 DATP + 0.0261638 DCTP + 0.0261638 DGTP + 0.0253397 DTTP + 0.000215957 Flavin adenine dinucleotide oxidized + 0.00650293 Fe2+ + 0.00756142 Fe3+ + 0.254849 L-Glutamine + 0.254849 L-Glutamate + 0.59329 Glycine + 0.208303 GTP + 47.0666 H2O + 0.0917461 L-Histidine + 0.281354 L-Isoleucine + 0.189029 Potassium + 0.436303 L-Leucine + 0.332324 L-Lysine + 0.148832 L-Methionine + 0.00840103 Magnesium + 0.000215957 5,10-Methylenetetrahydrofolate + 0.000669178 Mn2+ + 9.68419e-05 Menaquinol 8 + 0.00177318 Nicotinamide adenine dinucleotide + 0.000432883 Nicotinamide adenine dinucleotide phosphate + 0.179414 L-Phenylalanine + 0.214074 L-Proline + 0.000215957 Pyridoxal 5'-phosphate + 0.000215957 Riboflavin + 0.208977 L-Serine + 0.004201 Sulfate + 0.000215957 5,6,7,8-Tetrahydrofolate + 0.000215957 Thiamine diphosphate + 0.245675 L-Threonine + 0.0550478 L-Tryptophan + 0.133541 L-Tyrosine + 0.0968419 Undecaprenyl-diphospho-N-acetylmuramoyl-(N-acetylglucosamine)-L-ala-D-glu-meso-2,6-diaminopimeloyl-D-ala-D-ala + 0.139553 UTP + 0.409798 L-Valine + 0.000330231 Zinc => 52.2462 ADP + 52.2462 H+ + 52.242 Phosphate + 0.749462 Diphosphate